One subsystem of EMBL GEMs Rhodanobacter denitrificans 2APBS1, a genome-scale metabolic model of Rhodanobacter denitrificans 2APBS1: 6 reactions and 4 genes.
The model file names no subsystems; reactions are grouped by the subsystem or pathway that their identifiers have in BiGG, VMH, KEGG or MetaCyc, so a group may be only a fragment of its pathway.

reaction | equation | compartment | EC | gene rule | PMID
Acyl Carrier Protein Synthase | CoA + H2O => 2 H+ + Pantetheine 4'-phosphate + Adenosine 3',5'-bisphosphate | cytosol | 3.6.1.- | WP_027484682.1 | -
Hydroxymethylpyrimidine kinase (CTP) | 4-Amino-5-hydroxymethyl-2-methylpyrimidine + CTP => 4-Amino-2-methyl-5-phosphomethylpyrimidine + CDP + H+ | cytosol | - | thiE | -
Hydroxymethylpyrimidine kinase (UTP) | 4-Amino-5-hydroxymethyl-2-methylpyrimidine + UTP => 4-Amino-2-methyl-5-phosphomethylpyrimidine + H+ + UDP | cytosol | - | thiE | -
Hydroxymethylpyrimidine kinase (GTP) | 4-Amino-5-hydroxymethyl-2-methylpyrimidine + GTP => 4-Amino-2-methyl-5-phosphomethylpyrimidine + GDP + H+ | cytosol | - | thiE | -
2C-methyl-D-erythritol 2,4 cyclodiphosphate dehydratase | 2-C-methyl-D-erythritol 2,4-cyclodiphosphate + H+ + Ferredoxin (reduced form 4:2) => 1-hydroxy-2-methyl-2-(E)-butenyl 4-diphosphate + H2O + Ferredoxin (oxidized form 4:2) | cytosol | - | ispG | -
Phosphopantothenate-cysteine ligase | D-4'-Phosphopantothenate + CTP + L-Cysteine => N-((R)-4-Phosphopantothenoyl)-L-cysteine + CDP + H+ + Phosphate | cytosol | 6.3.2.5 | coaBC | -

Subsystem: Vitamins and Cofactor Biosynthesis